Nucleotide Salvage Pathway in Yangia pacifica DSM 26894
Subsystem of EMBL GEMs Yangia pacifica DSM 26894, a genome-scale metabolic model of Yangia pacifica DSM 26894. It holds 107 reactions and 75 genes.
The model file names no subsystems; reactions are grouped by the subsystem or pathway that their identifiers have in BiGG, VMH, KEGG or MetaCyc, so a group may be only a fragment of its pathway.

- 2',3'-Cyclic UMP + H2O => 3'-UMP + H+ in the periplasm. 2',3'-cyclic-nucleotide phosphodiesterase (UMP) (periplasm) (EC 3.1.4.16), encoded by WP_092425144.1.
- 3'-UMP + H2O => Phosphate + Uridine in the periplasm. 3'-nucleotidase (UMP) (periplasm) (EC 3.1.3.6), encoded by WP_092425144.1.
- 2',3'-Cyclic CMP + H2O => 3'-cmp + H+ in the periplasm. 2',3'-cyclic-nucleotide phosphodiesterase (CMP) (periplasm) (EC 3.1.4.16), encoded by WP_092425144.1.
- 3'-cmp + H2O => Cytidine + Phosphate in the periplasm. 3'-nucleotidase (CMP) (periplasm) (EC 3.1.3.6), encoded by WP_092425144.1.
- 2',3'-Cyclic AMP + H2O => 3'-AMP + H+ in the periplasm. 2',3'-cyclic-nucleotide phosphodiesterase (AMP) (periplasm) (EC 3.1.4.16), encoded by WP_092425144.1.
- 3'-AMP + H2O => Adenosine + Phosphate in the periplasm. 3'-nucleotidase (AMP) (periplasm) (EC 3.1.3.6), encoded by WP_092425144.1.
- 2',3'-Cyclic GMP + H2O => 3'-GMP + H+ in the periplasm. 2',3'-cyclic-nucleotide phosphodiesterase (GMP) (periplasm) (EC 3.1.4.16), encoded by WP_092425144.1.
- 3'-GMP + H2O => Guanosine + Phosphate in the periplasm. 3'-nucleotidase (GMP) (periplasm) (EC 3.1.3.6), encoded by WP_092425144.1.
- AMP + ATP <=> 2 ADP in the cytosol. Adenylate kinase (EC 2.7.4.3), encoded by WP_092424802.1 or WP_092430164.1.
- AMP + GTP <=> ADP + GDP in the cytosol. Adentylate kinase (GTP) (EC 2.7.4.4), encoded by WP_092424802.1 or WP_092430164.1.
- ATP => CAMP + Diphosphate in the cytosol. Adenylate cyclase (EC 4.6.1.1), encoded by WP_092422608.1.
- CAMP + H2O => AMP + H+ in the cytosol. 3',5'-cyclic-nucleotide phosphodiesterase (EC 3.1.4.53), encoded by WP_092424043.1 or WP_092429271.1.
- AMP + H2O => Adenine + Alpha-D-Ribose 5-phosphate in the cytosol. AMP nucleosidase (EC 3.2.2.4), encoded by WP_092424951.1.
- Adenine + H+ + H2O => Hypoxanthine + Ammonium in the cytosol. Adenine deaminase (EC 3.5.4.2), encoded by WP_092420460.1 or WP_092427805.1.
- H2O + Hypoxanthine + NAD+ => H+ + NADH + Xanthine in the cytosol. Hypoxanthine dehydrogenase (EC 1.17.1.4), encoded by WP_092420663.1 or WP_092426524.1 or WP_092430576.1 or WP_092430598.1 or (WP_092431426.1 and WP_092431429.1).
- Phosphate + Xanthosine <=> Alpha-D-Ribose 1-phosphate + Xanthine in the cytosol. Purine-nucleoside phosphorylase (Xanthosine) (EC 2.4.2.1), encoded by WP_092425019.1.
- Adenosine + Phosphate <=> Adenine + Alpha-D-Ribose 1-phosphate in the cytosol. Purine-nucleoside phosphorylase (Adenosine) (EC 2.4.2.1), encoded by WP_092425019.1.
- Adenine + 5-Phospho-alpha-D-ribose 1-diphosphate => AMP + Diphosphate in the cytosol. Adenine phosphoribosyltransferase (EC 2.4.2.8), encoded by WP_092425197.1.
- Deoxyadenosine + Phosphate <=> 2-Deoxy-D-ribose 1-phosphate + Adenine in the cytosol. Purine-nucleoside phosphorylase (Deoxyadenosine) (EC 2.4.2.1), encoded by WP_092425019.1.
- Deoxyuridine + Phosphate <=> 2-Deoxy-D-ribose 1-phosphate + Uracil in the cytosol. Deoxyuridine phosphorylase (EC 2.4.2.4), encoded by WP_092419320.1.
- Deoxyguanosine + Phosphate <=> 2-Deoxy-D-ribose 1-phosphate + Guanine in the cytosol. Purine-nucleoside phosphorylase (Deoxyguanosine) (EC 2.4.2.4), encoded by WP_092425019.1.
- Deoxyinosine + Phosphate <=> 2-Deoxy-D-ribose 1-phosphate + Hypoxanthine in the cytosol. Purine-nucleoside phosphorylase (Deoxyinosine) (EC 2.4.2.4), encoded by WP_092425019.1.
- Phosphate + Thymidine <=> 2-Deoxy-D-ribose 1-phosphate + Thymine in the cytosol. Thymidine phosphorylase (EC 2.4.2.4), encoded by WP_092419320.1.
- Hypoxanthine + 5-Phospho-alpha-D-ribose 1-diphosphate => IMP + Diphosphate in the cytosol. Hypoxanthine phosphoribosyltransferase (Hypoxanthine) (EC 2.4.2.8), encoded by WP_092420804.1 or WP_092422372.1.
- H2O + IMP => Inosine + Phosphate in the cytosol. 5'-nucleotidase (IMP) (EC 3.1.3.5), encoded by WP_092428559.1.
- H2O + Inosine => Hypoxanthine + D-Ribose in the cytosol. Inosine hydrolase (EC 3.2.2.8), encoded by WP_092420619.1 or WP_092421649.1.
- Inosine + Phosphate <=> Hypoxanthine + Alpha-D-Ribose 1-phosphate in the cytosol. Purine-nucleoside phosphorylase (Inosine) (EC 2.4.2.15), encoded by WP_092425019.1.
- Guanosine + Phosphate <=> Guanine + Alpha-D-Ribose 1-phosphate in the cytosol. Purine-nucleoside phosphorylase (Guanosine) (EC 2.4.2.15), encoded by WP_092425019.1.
- Guanine + H+ + H2O => Ammonium + Xanthine in the cytosol. Guanine deaminase (EC 3.5.4.3), encoded by WP_092423248.1 or WP_092429574.1 or WP_092431436.1.
- H2O + NAD+ + Xanthine => H+ + NADH + Urate in the cytosol. Xanthine dehydrogenase (EC 1.17.1.4), encoded by WP_092420663.1 or WP_092426524.1 or WP_092430370.1 or WP_092430576.1 or WP_092430598.1 or (WP_092431426.1 and WP_092431429.1).
- 5-Phospho-alpha-D-ribose 1-diphosphate + Xanthine => Diphosphate + Xanthosine 5'-phosphate in the cytosol. Xanthine phosphoribosyltransferase (EC 2.4.2.8), encoded by WP_092422372.1.
- H2O + Xanthosine 5'-phosphate => Phosphate + Xanthosine in the cytosol. 5'-nucleotidase (XMP) (EC 3.1.3.5), encoded by WP_092425144.1 or WP_092428559.1.
- H2O + Xanthosine => D-Ribose + Xanthine in the cytosol. Xanthosine hydrolase (EC 3.2.2.1), encoded by WP_092420619.1 or WP_092421649.1.
- Guanine + 5-Phospho-alpha-D-ribose 1-diphosphate => GMP + Diphosphate in the cytosol. Guanine phosphoribosyltransferase (EC 2.4.2.8), encoded by WP_092420804.1 or WP_092422372.1.
- ATP + GMP <=> ADP + GDP in the cytosol. Guanylate kinase (GMP:ATP) (EC 2.7.4.8), encoded by WP_092421306.1.
- GMP + H2O => Guanosine + Phosphate in the cytosol. 5'-nucleotidase (GMP) (EC 3.1.3.5), encoded by WP_092425144.1 or WP_092428559.1.
- H+ + NADH + O2 + Uracil => NAD+ + Ureidoacrylate peracid in the cytosol. Pyrimidine oxygenase, encoded by (WP_092422793.1 and WP_092423748.1) or (WP_092423748.1 and WP_092429349.1).
- H2O + Ureidoacrylate peracid => Carbamate + H+ + Peroxyaminoacrylate in the cytosol. Peroxyureidoacrylate hydrolase (EC 3.5.1.110), encoded by WP_092422791.1.
- Carbamate + 2 H+ => CO2 + Ammonium in the cytosol. Carbamate deaminase (EC 4.2.1.104), spontaneous (no gene).
- NADH + Peroxyaminoacrylate => 3-Aminoacrylate + H2O + NAD+ in the cytosol. Peroxyaminoacrylate reductase, encoded by WP_092422789.1.
- 3-Aminoacrylate + H+ + H2O => Malonate semialdehyde + Ammonium in the cytosol. 3-aminoacrylate hydrolase (EC 3.5.1.-), encoded by WP_092422787.1.
- 5-Phospho-alpha-D-ribose 1-diphosphate + Uracil => Diphosphate + UMP in the cytosol. Uracil phosphoribosyltransferase (EC 2.4.2.9), encoded by WP_092419329.1.
- H2O + UMP => Phosphate + Uridine in the cytosol. 5'-nucleotidase (UMP) (EC 3.1.3.5), encoded by WP_092423446.1 or WP_092425144.1 or WP_092428241.1 or WP_092428559.1.
- ATP + UMP <=> ADP + UDP in the cytosol. UMP kinase (EC 2.7.4.4), encoded by WP_092419290.1 or WP_092420687.1.
- ATP + H+ + H2O => ITP + Ammonium in the cytosol. ATP amine hydrolysis (spontaneous) (EC 3.5.4.18), spontaneous (no gene).
- AMP + ITP <=> ADP + IDP in the cytosol. Adentylate kinase (ITP), encoded by WP_092424802.1 or WP_092430164.1.
- H2O + ITP => H+ + IDP + Phosphate in the cytosol. Nucleoside-triphosphatase (ITP) (EC 3.6.1.5), encoded by WP_092427353.1.
- H2O + ITP => H+ + IMP + Diphosphate in the cytosol. Nucleoside triphosphate pyrophosphorylase (itp) (EC 3.6.1.8), encoded by WP_092425675.1.
- Cytosine + H+ + H2O => Ammonium + Uracil in the cytosol. Cytosine deaminase (EC 3.5.4.1), encoded by WP_092420165.1 or WP_092423394.1 or WP_092426722.1.
- ATP + CMP <=> ADP + CDP in the cytosol. Cytidylate kinase (CMP) (EC 2.7.4.25), encoded by WP_092419290.1.
- ATP + CDP <=> ADP + CTP in the cytosol. Nucleoside-diphosphate kinase (ATP:CDP) (EC 2.7.4.6), encoded by WP_066106256.1 or WP_092424802.1.
- CTP + H2O => CDP + H+ + Phosphate in the cytosol. Nucleoside-triphosphatase (CTP) (EC 3.6.1.5), encoded by WP_092427353.1.
- CDP + Reduced thioredoxin => DCDP + H2O + Oxidized thioredoxin in the cytosol. Ribonucleoside-diphosphate reductase (CDP) (EC 1.17.4.1), encoded by WP_066103331.1 or WP_092421259.1 or WP_092423212.1 or WP_092427602.1 or (WP_092420385.1 and WP_092420388.1).
- ATP + DCMP <=> ADP + DCDP in the cytosol. Cytidylate kinase (dCMP) (EC 2.7.4.25), encoded by WP_092419290.1.
- ATP + DCDP <=> ADP + DCTP in the cytosol. Nucleoside-diphosphate kinase (ATP:dCDP) (EC 2.7.4.6), encoded by WP_066106256.1 or WP_092424802.1.
- DCTP + H+ + H2O => DUTP + Ammonium in the cytosol. DCTP deaminase (EC 3.5.4.13), encoded by WP_092422040.1.
- DUTP + H2O => DUMP + H+ + Diphosphate in the cytosol. DUTP diphosphatase (EC 3.6.1.23), encoded by WP_092423507.1.
- DUMP + H2O => Deoxyuridine + Phosphate in the cytosol. 5'-nucleotidase (dUMP) (EC 3.1.3.89), encoded by WP_092423446.1 or WP_092425144.1 or WP_092428241.1 or WP_092428559.1.
- ATP + Deoxyuridine => ADP + DUMP + H+ in the cytosol. Deoxyuridine kinase (ATP:Deoxyuridine) (EC 2.7.1.21), encoded by WP_092423678.1.
- DUMP + 5,10-Methylenetetrahydrofolate => 7,8-Dihydrofolate + DTMP in the cytosol. Thymidylate synthase (EC 2.1.1.45), encoded by WP_092422553.1 or WP_092429203.1.
- ATP + DTMP <=> ADP + DTDP in the cytosol. DTMP kinase (EC 2.7.4.9), encoded by WP_092431009.1.
- ATP + DTDP <=> ADP + DTTP in the cytosol. Nucleoside-diphosphate kinase (ATP:dTDP) (EC 2.7.4.6), encoded by WP_066106256.1 or WP_092424802.1.
- DTTP + H2O => DTMP + H+ + Diphosphate in the cytosol. Nucleoside triphosphate pyrophosphorylase (dttp) (EC 3.6.1.19), encoded by WP_092426826.1.
- DTMP + H2O => Phosphate + Thymidine in the cytosol. 5'-nucleotidase (dTMP) (EC 3.1.3.89), encoded by WP_092423446.1 or WP_092425144.1 or WP_092428241.1 or WP_092428559.1.
- ATP + Thymidine => ADP + DTMP + H+ in the cytosol. Thymidine kinase (ATP:thymidine) (EC 2.7.1.21), encoded by WP_092423678.1.
- ATP + DUMP <=> ADP + DUDP in the cytosol. Uridylate kinase (dUMP) (EC 2.7.4.9), encoded by WP_092420687.1.
- ATP + DUDP <=> ADP + DUTP in the cytosol. Nucleoside-diphosphate kinase (ATP:dUDP) (EC 2.7.4.6), encoded by WP_066106256.1 or WP_092424802.1.
- DCTP + H2O => DCMP + H+ + Diphosphate in the cytosol. Nucleoside triphosphate pyrophosphorylase (dctp) (EC 3.6.1.65), encoded by WP_092423577.1 or WP_092426148.1 or WP_092426826.1.
- DCMP + H2O => Deoxycytidine + Phosphate in the cytosol. 5'-nucleotidase (dCMP) (EC 3.1.3.89), encoded by WP_092425144.1 or WP_092428559.1.
- Deoxycytidine + H+ + H2O => Deoxyuridine + Ammonium in the cytosol. Deoxycytidine deaminase (EC 3.5.4.5), encoded by WP_092419317.1.
- CDP + Glutaredoxin (reduced) => DCDP + Glutaredoxin (oxidized) + H2O in the cytosol. Ribonucleoside-diphosphate reductase (CDP) (glutaredoxin), encoded by WP_092420385.1 and WP_092420388.1 and WP_092425728.1.
- CTP + H2O => CMP + H+ + Diphosphate in the cytosol. Nucleoside triphosphate pyrophosphorylase (ctp) (EC 3.6.1.8), encoded by WP_092423577.1 or WP_092426148.1 or WP_092426826.1.
- 2 GTP => 2 Diphosphate + Cyclic diguanosine monophosphate in the cytosol. Diguanylate cyclase, encoded by WP_092420762.1 or WP_092420833.1 or WP_092422957.1 or WP_092424108.1 or WP_092429634.1 or WP_092429786.1 or WP_092430992.1.
- GTP + H+ + H2O => Ammonium + XTP in the cytosol. GTP amine hydrolysis (spontaneous), spontaneous (no gene).
- H2O + XTP => H+ + Diphosphate + Xanthosine 5'-phosphate in the cytosol. Nucleoside triphosphate pyrophosphorylase (xtp) (EC 3.6.1.66), encoded by WP_092425675.1.
- H2O + 5-Phosphoguanylyl(3->5)guanosine => 2 GMP + H+ in the cytosol. Linear diguanylate phosphodiesterase, no gene assigned.
- ATP + GDP <=> ADP + GTP in the cytosol. Nucleoside-diphosphate kinase (ATP:GDP) (EC 2.7.4.6), encoded by WP_066106256.1 or WP_092424802.1.
- ATP + UDP <=> ADP + UTP in the cytosol. Nucleoside-diphosphate kinase (ATP:UDP) (EC 2.7.4.6), encoded by WP_066106256.1 or WP_092424802.1.
- H2O + UTP => H+ + Diphosphate + UMP in the cytosol. Nucleoside triphosphate pyrophosphorylase (utp) (EC 3.6.1.8), encoded by WP_092426826.1.
- ATP + H+ + Nicotinate D-ribonucleotide <=> Deamino-NAD+ + Diphosphate in the cytosol. Nicotinate-nucleotide adenylyltransferase (EC 2.7.7.18), encoded by WP_092423801.1.
- CMP + H2O => Cytidine + Phosphate in the cytosol. 5'-nucleotidase (CMP) (EC 3.1.3.91), encoded by WP_092425144.1 or WP_092428559.1.
- Cytidine + H+ + H2O => Ammonium + Uridine in the cytosol. Cytidine deaminase (EC 3.5.4.5), encoded by WP_092419317.1.
- AMP + H2O => Adenosine + Phosphate in the cytosol. 5'-nucleotidase (AMP) (EC 3.1.3.5), encoded by WP_092425144.1 or WP_092428559.1.
- Adenosine + H+ + H2O => Inosine + Ammonium in the cytosol. Adenosine deaminase (EC 3.5.4.4), encoded by WP_092419326.1.
- Adenosine + ATP => ADP + AMP + H+ in the cytosol. Adenosine kinase (EC 2.7.1.74), encoded by WP_092424802.1 or WP_092427113.1 or WP_092430164.1.
- GTP + H2O => GDP + H+ + Phosphate in the cytosol. Nucleoside-triphosphatase (GTP) (EC 3.6.5.6), encoded by WP_092427353.1.
- GTP + H2O => GMP + H+ + Diphosphate in the cytosol. Nucleoside triphosphate pyrophosphorylase (gtp) (EC 3.6.1.8), encoded by WP_092423577.1 or WP_092426826.1.
- ATP + H2O => AMP + H+ + Diphosphate in the cytosol. Nucleoside triphosphate pyrophosphorylase (atp) (EC 3.6.1.8), encoded by WP_092426826.1.
- ADP + Reduced thioredoxin => DADP + H2O + Oxidized thioredoxin in the cytosol. Ribonucleoside-diphosphate reductase (ADP) (EC 1.17.4.1), encoded by WP_066103331.1 or WP_092421259.1 or WP_092423212.1 or WP_092427602.1.
- ATP + DAMP <=> ADP + DADP in the cytosol. Deoxyadenylate kinase (EC 2.7.4.3), encoded by WP_092424802.1 or WP_092426201.1 or WP_092430164.1.
- ATP + DADP <=> ADP + DATP in the cytosol. Nucleoside-diphosphate kinase (ATP:dADP) (EC 2.7.4.6), encoded by WP_066106256.1 or WP_092424802.1.
- DATP + H+ + H2O => DITP + Ammonium in the cytosol. DATP amine hydrolysis (spontaneous), spontaneous (no gene).
- DITP + H2O => DIMP + H+ + Diphosphate in the cytosol. Nucleoside triphosphate pyrophosphorylase (ditp) (EC 3.6.1.66), encoded by WP_092425675.1.
- DIMP + H2O => Deoxyinosine + Phosphate in the cytosol. 5'-nucleotidase (dIMP), encoded by WP_092428559.1.
- DATP + H2O => DAMP + H+ + Diphosphate in the cytosol. Nucleoside triphosphate pyrophosphorylase (datp) (EC 3.6.1.19), encoded by WP_092426826.1.
- DAMP + H2O => Deoxyadenosine + Phosphate in the cytosol. 5'-nucleotidase (dAMP) (EC 3.1.3.89), encoded by WP_092425144.1 or WP_092428559.1.
- Deoxyadenosine + H+ + H2O => Deoxyinosine + Ammonium in the cytosol. Deoxyadenosine deaminase (EC 3.5.4.4), encoded by WP_092419326.1.
- ADP + Glutaredoxin (reduced) => DADP + Glutaredoxin (oxidized) + H2O in the cytosol. Ribonucleoside-diphosphate reductase (ADP) (glutaredoxin), encoded by WP_092420385.1 and WP_092420388.1 and WP_092425728.1.
- GDP + Reduced thioredoxin => DGDP + H2O + Oxidized thioredoxin in the cytosol. Ribonucleoside-diphosphate reductase (GDP) (EC 1.17.4.1), encoded by WP_066103331.1 or WP_092421259.1 or WP_092423212.1 or WP_092427602.1 or (WP_092420385.1 and WP_092420388.1).
- ATP + DGMP <=> ADP + DGDP in the cytosol. Deoxyguanylate kinase (dGMP:ATP) (EC 2.7.4.8), encoded by WP_092421306.1.
- ATP + DGDP <=> ADP + DGTP in the cytosol. Nucleoside-diphosphate kinase (ATP:dGDP) (EC 2.7.4.6), encoded by WP_066106256.1 or WP_092424802.1.
- DGTP + H2O => DGMP + H+ + Diphosphate in the cytosol. Nucleoside triphosphate pyrophosphorylase (dgtp) (EC 3.6.1.19), encoded by WP_092423577.1 or WP_092426826.1.
- DGMP + H2O => Deoxyguanosine + Phosphate in the cytosol. 5'-nucleotidase (dGMP) (EC 3.1.3.89), encoded by WP_092425144.1 or WP_092428559.1.
- DGTP + H2O => Deoxyguanosine + Inorganic triphosphate in the cytosol. Nucleoside triphosphate tripolyhydrolase (EC 3.1.5.1), encoded by WP_092422057.1 or WP_092427839.1.
- GDP + Glutaredoxin (reduced) => DGDP + Glutaredoxin (oxidized) + H2O in the cytosol. Ribonucleoside-diphosphate reductase (GDP) (glutaredoxin), encoded by WP_092420385.1 and WP_092420388.1 and WP_092425728.1.
- Reduced thioredoxin + UDP => DUDP + H2O + Oxidized thioredoxin in the cytosol. Ribonucleoside-diphosphate reductase (UDP) (EC 1.17.4.1), encoded by WP_066103331.1 or WP_092421259.1 or WP_092423212.1 or WP_092427602.1.
- Glutaredoxin (reduced) + UDP => DUDP + Glutaredoxin (oxidized) + H2O in the cytosol. Ribonucleoside-diphosphate reductase (UDP) (glutaredoxin), encoded by WP_092420385.1 and WP_092420388.1 and WP_092425728.1.

Genes: WP_092425144.1, WP_092422787.1, WP_092419326.1, WP_092420460.1, WP_092427805.1, WP_092424802.1, WP_092430164.1, WP_092422608.1, WP_092427113.1, WP_092425197.1, WP_092424951.1, WP_092420165.1, WP_092423394.1, WP_092426722.1, WP_092419317.1, WP_092419290.1, WP_092426201.1, WP_092422040.1, WP_092421306.1, WP_092420762.1, WP_092420833.1, WP_092422957.1, WP_092424108.1, WP_092429634.1, WP_092429786.1, WP_092430992.1, WP_092431009.1, WP_092423678.1, WP_092419320.1, WP_092423507.1, WP_092423248.1, WP_092429574.1, WP_092431436.1, WP_092420804.1, WP_092422372.1, WP_092420663.1, WP_092426524.1, WP_092430576.1, WP_092430598.1, WP_092431426.1, WP_092431429.1, WP_092420619.1, WP_092421649.1, WP_066106256.1, WP_092423801.1, WP_092423446.1, WP_092428241.1, WP_092428559.1, WP_092427353.1, WP_092423577.1, WP_092426826.1, WP_092425675.1, WP_092426148.1, WP_092422057.1, WP_092427839.1, WP_092424043.1, WP_092429271.1, WP_092422789.1, WP_092425019.1, WP_092422793.1, WP_092423748.1, WP_092429349.1, WP_066103331.1, WP_092421259.1, WP_092423212.1, WP_092427602.1, WP_092420385.1, WP_092420388.1, WP_092425728.1, WP_092422553.1, WP_092429203.1, WP_092420687.1, WP_092419329.1, WP_092422791.1, WP_092430370.1